Organism: Anoxybacteroides voinovskiense. Proteins placed by automatic annotation (unreviewed entries).

Member: glycine hydroxymethyltransferase (EC 2.1.2.1). Genes: glyA (GGR02_000635, A0A840DMJ0)
  (6R)-5,10-methylene-5,6,7,8-tetrahydrofolate + glycine + H2O = (6S)-5,6,7,8-tetrahydrofolate + L-serine [RHEA:15481]
Member: methenyltetrahydrofolate cyclohydrolase (EC 3.5.4.9); methylenetetrahydrofolate dehydrogenase (NADP(+)) (EC 1.5.1.5). Genes: folD (GGR02_001243, A0A840DJJ8)
  (6R)-5,10-methenyltetrahydrofolate + H2O = (6R)-10-formyltetrahydrofolate + H(+) [RHEA:23700]
  (6R)-5,10-methylene-5,6,7,8-tetrahydrofolate + NADP(+) = (6R)-5,10-methenyltetrahydrofolate + NADPH [RHEA:22812]
Other members. Genes: GGR02_002383 (A0A840E060)

Pathway: tetrahydrofolate interconversion (one-carbon metabolism) in Anoxybacteroides voinovskiense.
